A KEGG organism pathway
Organism: Kluyvera intermedia (Prokaryotes > Bacteria > Enterobacteria > Kluyvera)
The steps and any description are KEGG's general ones. This genome's genes are matched to them by orthology.

## Genes
- NCTC12125_03865: flagellar hook-basal body protein FliE [K02408]
- fliE (NCTC12125_00736): Flagellar hook-basal body complex protein FliE [K02408]
- fliF_2 (NCTC12125_03866): Flagellar M-ring protein [K02409]
- fliF_1 (NCTC12125_00735): Flagellar M-ring protein [K02409]
- fliG_2 (NCTC12125_03867): Flagellar motor switch protein FliG [K02410]
- fliG_1 (NCTC12125_00734): Flagellar motor switch protein FliG [K02410]
- NCTC12125_03868: flagellar assembly protein H [K02411]
- NCTC12125_00733: flagellar assembly protein H [K02411]
- fliI_2 (NCTC12125_03869): Flagellum-specific ATP synthase [K02412; EC 7.4.2.8]
- fliI_1 (NCTC12125_00732): Flagellum-specific ATP synthase [K02412; EC 7.4.2.8]
- fliJ (NCTC12125_00731): Flagellar fliJ protein [K02413]
- fliK (NCTC12125_00730): Flagellar hook-length control protein [K02414]
- NCTC12125_00729: flagellar basal body-associated protein FliL [K02415]
- NCTC12125_03863: flagellar motor switch protein FliM [K02416]
- fliM (NCTC12125_00728): Flagellar motor switch protein FliM [K02416]
- fliN_2 (NCTC12125_03862): Flagellar motor switch protein FliN [K02417]
- fliN_1 (NCTC12125_00727): Flagellar motor switch protein FliN [K02417]
- fliO (NCTC12125_00726): Flagellar protein fliO [K02418]
- fliP_2 (NCTC12125_03861): Flagellar biosynthetic protein fliP precursor [K02419]
- fliP_1 (NCTC12125_00725): Flagellar biosynthetic protein fliP precursor [K02419]
- fliQ_2 (NCTC12125_03860): Flagellar biosynthetic protein FliQ [K02420]
- fliQ_1 (NCTC12125_00724): Flagellar biosynthetic protein FliQ [K02420]
- NCTC12125_03859: flagellar biosynthesis protein FliR [K02421]
- fliR (NCTC12125_00723): Flagellar biosynthetic protein fliR [K02421]
- flhA_2 (NCTC12125_03856): Flagellar biosynthesis protein flhA [K02400]
- flhA_1 (NCTC12125_00852): Flagellar biosynthesis protein flhA [K02400]
- flhB_2 (NCTC12125_03858): Flagellar biosynthetic protein flhB [K02401]
- flhB_1 (NCTC12125_00851): Flagellar biosynthetic protein flhB [K02401]
- NCTC12125_01830: flagellar basal body P-ring biosynthesis protein FlgA [K02386]
- flgB (NCTC12125_01829): Putative proximal rod protein [K02387]
- flgC (NCTC12125_01828): Putative proximal rod protein [K02388]
- flgD (NCTC12125_01827): Basal-body rod modification protein flgD [K02389]
- flgE (NCTC12125_01826): Flagellar hook protein flgE [K02390]
- flgF (NCTC12125_01825): Putative proximal rod protein [K02391]
- flgG (NCTC12125_01824): Distal rod protein [K02392]
- flgH (NCTC12125_01823): Basal body L-ring protein [K02393]
- flgI (NCTC12125_01822): Basal body P-ring protein [K02394]
- flgJ (NCTC12125_01821): Peptidoglycan hydrolase flgJ [K02395]
- flgK (NCTC12125_01820): Flagellar hook-associated protein 1 [K02396]
- flgL (NCTC12125_01819): Hook-filament junction protein [K02397]
- fliC (NCTC12125_00742): Flagellin [K02406]
- fliD (NCTC12125_00741): Flagellar cap protein [K02407]
- fliS (NCTC12125_00740): Flagellar protein fliS [K02422]
- fliT (NCTC12125_00739): Flagellar protein FliT [K02423]
- motA (NCTC12125_00837): Chemotaxis protein MotA [K02556]
- motB (NCTC12125_00838): Chemotaxis protein MotB [K02557]
- flgM (NCTC12125_01831): Anti-sigma-28 factor [K02398]
- NCTC12125_01832: flagella synthesis chaperone protein FlgN [K02399]
- fliY_1 (NCTC12125_00745): Sulfate starvation-induced protein 7 [K02424]
- NCTC12125_00744: flagella biosynthesis protein FliZ [K02425]
- rpoD (NCTC12125_04550): Sigma-70 [K03086]
- flhD (NCTC12125_00835): Flagellar transcriptional regulator FlhD [K02403]
- flhC (NCTC12125_00836): Flagellar transcriptional regulator FlhC [K02402]
- NCTC12125_04421: RNA polymerase factor sigma-54 [K03092]
- nifA (NCTC12125_03864): Nif-specific regulatory protein [K10943]
- fliA (NCTC12125_00743): Sigma-F factor [K02405]

This pathway is Flagellar assembly - Kluyvera intermedia.
KEGG pathway kie02040
Class: Cellular Processes > Cell motility
